# Predicted complex CRYBA4-EML5-EXPH5
Organism: Homo sapiens
Complex Portal accession: CPX-18173

Components:
1. CRYBA4 (Beta-crystallin A4, UniProt P53673)
2. EML5 (Echinoderm microtubule-associated protein-like 5, UniProt Q05BV3)
3. EXPH5 (Exophilin-5, UniProt Q8NEV8)

hu.MAP: huMAP3_08378.1
Evidence: machine learning method evidence used in automatic assertion (ECO:0008004)